Regulon: Vradi06g06550 targets
Species: Vigna radiata
Database: PlantRegMap
Method: promoter scan with the factor's binding motif, no further support

Genes with the motif in their promoter (926):
Vradi01g11840, Vradi05g00360, Vradi06g03180, Vradi01g00830, Vradi10g13050, Vradi02g02280, Vradi10g12140, Vradi08g14010, Vradi06g08710, Vradi07g23460, Vradi03g04140, Vradi0410s00040, Vradi01g01520, Vradi08g17520, Vradi11g01180, Vradi07g14880, Vradi09g03780, Vradi11g08720, Vradi06g08360, Vradi04g09020, Vradi02g13350, Vradi07g00340, Vradi08g17460, Vradi11g13280, Vradi07g22730,
Vradi09g09220, Vradi11g04700, Vradi07g20870, Vradi0161s00280, Vradi06g05130, Vradi06g07760, Vradi0324s00030, Vradi0100s00040, Vradi0279s00020, Vradi0179s00420, Vradi09g05210, Vradi0234s00370, Vradi07g23230, Vradi09g05080, Vradi08g13540, Vradi10g10920, Vradi0304s00090, Vradi07g14820, Vradi0100s00540, Vradi0332s00260, Vradi05g14830, Vradi05g03470, Vradi03g01340, Vradi07g14720, Vradi07g08770,
Vradi0386s00050, Vradi08g14500, Vradi09g03790, Vradi08g05920, Vradi08g07700, Vradi05g22960, Vradi03g05440, Vradi07g10170, Vradi0253s00080, Vradi02g09570, Vradi01g07970, Vradi06g07680, Vradi07g31420, Vradi07g17990, Vradi02g05720, Vradi01g08790, Vradi10g05580, Vradi08g01440, Vradi07g03640, Vradi07g22650, Vradi08g02250, Vradi05g04350, Vradi11g10530, Vradi10g10650, Vradi08g21850,
Vradi1137s00010, Vradi0169s00020, Vradi08g07880, Vradi02g01690, Vradi11g00820, Vradi06g15880, Vradi0996s00010, Vradi01g05960, Vradi02g02190, Vradi07g24100, Vradi01g07700, Vradi02g00300, Vradi08g20070, Vradi08g07480, Vradi10g09430, Vradi03g04410, Vradi0268s00070, Vradi01g14590, Vradi06g11950, Vradi03g08940, Vradi0276s00040, Vradi0415s00060, Vradi0048s00700, Vradi11g13420, Vradi11g01880,
Vradi05g21520, Vradi05g04720, Vradi0327s00040, Vradi0283s00080, Vradi07g11270, Vradi07g15660, Vradi07g07700, Vradi07g24870, Vradi08g09120, Vradi0337s00060, Vradi11g05560, Vradi07g03050, Vradi11g02390, Vradi07g05840, Vradi10g10670, Vradi07g13190, Vradi0180s00180, Vradi0361s00090, Vradi04g04910, Vradi0007s00580, Vradi09g00130, Vradi04g11370, Vradi10g03910, Vradi05g22650, Vradi08g07260,
Vradi07g27220, Vradi07g19040, Vradi05g01900, Vradi0184s00270, Vradi04g11010, Vradi09g04580, Vradi0171s00250, Vradi11g02530, Vradi08g19350, Vradi02g00450, Vradi0134s00100, Vradi10g11520, Vradi02g10970, Vradi07g12430, Vradi06g16790, Vradi08g17090, Vradi11g03610, Vradi0283s00050, Vradi0307s00150, Vradi04g09910, Vradi0194s00310, Vradi09g04970, Vradi09g02020, Vradi01g11930, Vradi0086s00100,
Vradi03g03820, Vradi08g18650, Vradi03g03460, Vradi05g07510, Vradi02g04620, Vradi01g10080, Vradi01g02240, Vradi08g07830, Vradi06g15650, Vradi05g03960, Vradi0023s00070, Vradi08g20950, Vradi10g11030, Vradi0007s01130, Vradi07g03920, Vradi07g10590, Vradi01g13640, Vradi04g03880, Vradi03g00890, Vradi0320s00080, Vradi06g15680, Vradi08g16230, Vradi07g07790, Vradi07g25260, Vradi04g00590,
Vradi02g00580, Vradi07g21710, Vradi01g06900, Vradi01g13520, Vradi07g23540, Vradi09g00860, Vradi09g02560, Vradi03g04700, Vradi07g08200, Vradi08g09840, Vradi0043s00040, Vradi01g05740, Vradi06g05070, Vradi07g20810, Vradi0023s00840, Vradi01g14640, Vradi03g04940, Vradi06g12980, Vradi04g06010, Vradi07g23890, Vradi02g10880, Vradi07g13170, Vradi0309s00040, Vradi0043s00260, Vradi07g12600,
Vradi09g01370, Vradi08g14200, Vradi05g07060, Vradi10g04460, Vradi02g01760, Vradi03g00530, Vradi07g31430, Vradi0294s00020, Vradi07g10720, Vradi06g04630, Vradi08g01340, Vradi0246s00360, Vradi0169s00310, Vradi0323s00030, Vradi10g11510, Vradi08g20690, Vradi07g27580, Vradi08g07900, Vradi01g11160, Vradi0070s00130, Vradi0394s00040, Vradi03g05790, Vradi07g14410, Vradi01g10990, Vradi0294s00090,
Vradi05g13700, Vradi05g12660, Vradi0007s00770, Vradi07g06030, Vradi08g17130, Vradi0294s00080, Vradi07g09290, Vradi10g07540, Vradi03g02820, Vradi02g06570, Vradi05g07450, Vradi07g18950, Vradi0158s00570, Vradi0393s00100, Vradi11g08900, Vradi05g11650, Vradi09g06310, Vradi05g11180, Vradi06g08660, Vradi01g03680, Vradi06g15960, Vradi07g24550, Vradi05g21730, Vradi02g10350, Vradi10g02090,
Vradi0234s00220, Vradi0239s00010, Vradi11g03110, Vradi07g22170, Vradi05g18170, Vradi03g05620, Vradi06g04160, Vradi07g13340, Vradi06g09200, Vradi08g08820, Vradi11g01200, Vradi0246s00210, Vradi04g08310, Vradi0160s00310, Vradi08g16950, Vradi03g05150, Vradi09g01600, Vradi11g04690, Vradi03g09930, Vradi0007s02250, Vradi05g11250, Vradi03g06360, Vradi01g08380, Vradi02g10230, Vradi01g10150,
Vradi0167s00180, Vradi0294s00060, Vradi02g04290, Vradi0401s00070, Vradi07g06470, Vradi06g13270, Vradi08g09810, Vradi09g08860, Vradi0374s00110, Vradi0161s00160, Vradi0167s00270, Vradi08g10350, Vradi10g07560, Vradi08g19570, Vradi05g15190, Vradi10g10270, Vradi02g10500, Vradi01g13540, Vradi05g17650, Vradi0413s00010, Vradi05g05350, Vradi05g12080, Vradi08g19010, Vradi10g04620, Vradi0337s00110,
Vradi08g06790, Vradi03g01020, Vradi04g06960, Vradi05g22190, Vradi06g14270, Vradi05g08360, Vradi01g06440, Vradi09g00540, Vradi09g04120, Vradi08g08460, Vradi0213s00030, Vradi03g02230, Vradi0070s00290, Vradi05g02110, Vradi09g00360, Vradi0303s00050, Vradi08g13340, Vradi0403s00060, Vradi10g12810, Vradi05g08630, Vradi0154s00240, Vradi07g29050, Vradi04g07340, Vradi11g03500, Vradi10g04340,
Vradi11g00110, Vradi09g04230, Vradi0171s00200, Vradi02g01920, Vradi04g10710, Vradi0234s00290, Vradi10g05320, Vradi08g22160, Vradi11g02890, Vradi10g09710, Vradi06g14360, Vradi04g10750, Vradi07g18130, Vradi02g13150, Vradi0309s00050, Vradi08g00100, Vradi11g07430, Vradi01g14510, Vradi09g06920, Vradi06g12930, Vradi08g16110, Vradi0183s00400, Vradi07g07350, Vradi05g11690, Vradi08g10640,
Vradi10g02030, Vradi02g13360, Vradi02g13300, Vradi08g19300, Vradi11g00170, Vradi08g06980, Vradi04g01420, Vradi0398s00040, Vradi07g19830, Vradi06g05950, Vradi07g20990, Vradi08g06630, Vradi05g06430, Vradi06g11460, Vradi08g18150, Vradi10g07980, Vradi0111s00330, Vradi05g12280, Vradi07g24560, Vradi01g00720, Vradi09g03560, Vradi11g06430, Vradi02g04300, Vradi0221s00060, Vradi05g14850,
Vradi01g09600, Vradi01g08910, Vradi08g02570, Vradi07g14190, Vradi06g08350, Vradi05g06470, Vradi05g07440, Vradi11g13200, Vradi11g06740, Vradi09g04400, Vradi06g01860, Vradi08g12900, Vradi07g13690, Vradi05g01380, Vradi06g10200, Vradi0374s00130, Vradi05g21300, Vradi01g02550, Vradi08g02470, Vradi06g11310, Vradi06g16040, Vradi0179s00140, Vradi07g10160, Vradi0048s00030, Vradi09g09940,
Vradi05g14620, Vradi0285s00080, Vradi05g07590, Vradi0194s00100, Vradi06g07180, Vradi0381s00020, Vradi05g16760, Vradi0083s00360, Vradi05g15500, Vradi07g01190, Vradi07g08160, Vradi11g08620, Vradi0373s00030, Vradi0882s00010, Vradi05g11000, Vradi08g04890, Vradi02g14300, Vradi05g01640, Vradi02g10510, Vradi0073s00380, Vradi10g10890, AUX22D, Vradi08g19370, Vradi04g04970, Vradi09g00090,
Vradi10g03920, Vradi0160s00340, Vradi01g12140, Vradi0167s00250, Vradi01g01920, Vradi11g06930, Vradi0161s00260, Vradi05g08220, Vradi08g11620, Vradi04g00140, Vradi10g02950, Vradi04g02030, Vradi08g12740, Vradi0134s00540, Vradi05g08740, Vradi07g15380, Vradi06g05670, Vradi03g10190, Vradi11g12010, Vradi0246s00130, Vradi01g07890, Vradi07g26070, Vradi07g00680, Vradi07g05470, Vradi09g01850,
Vradi01g09790, Vradi11g05350, Vradi07g17670, Vradi0133s00050, Vradi04g09850, Vradi05g01510, Vradi05g02830, Vradi04g10960, Vradi06g06210, Vradi07g19690, Vradi0043s00760, Vradi02g01510, Vradi08g09510, Vradi03g09720, Vradi07g03200, Vradi0410s00020, Vradi08g18480, Vradi0246s00020, Vradi08g03400, Vradi10g00020, Vradi05g22020, Vradi05g14470, Vradi0179s00230, Vradi04g09710, Vradi0410s00030,
Vradi02g00290, Vradi08g02850, Vradi0275s00140, Vradi02g05180, Vradi07g30780, Vradi0198s00030, Vradi10g11790, Vradi08g07730, Vradi08g12530, Vradi08g09020, Vradi07g11070, Vradi05g17580, Vradi05g12170, Vradi01g12400, Vradi07g02050, Vradi01g07680, Vradi04g11540, Vradi07g17000, Vradi03g04770, Vradi07g11870, Vradi04g05110, Vradi07g03910, Vradi07g26740, Vradi10g03260, Vradi07g28030,
Vradi0307s00010, Vradi05g11090, Vradi05g16880, Vradi05g15810, Vradi11g01170, Vradi10g04720, Vradi04g01930, Vradi02g04350, Vradi0235s00070, Vradi0083s00010, Vradi08g11360, Vradi06g10280, Vradi02g06310, Vradi0134s00350, Vradi09g07690, Vradi08g05400, Vradi11g02770, Vradi0184s00310, Vradi06g13880, Vradi06g01200, Vradi02g10780, Vradi04g00670, Vradi09g01970, Vradi10g05110, Vradi0070s00450,
Vradi01g13860, Vradi01g05380, Vradi04g00410, Vradi0261s00050, Vradi03g00330, Vradi08g03980, Vradi05g13800, Vradi10g13500, Vradi07g09450, Vradi0184s00350, Vradi07g16570, Vradi0262s00010, Vradi0183s00310, Vradi0373s00070, Vradi0134s00140, Vradi08g18570, Vradi08g00970, Vradi07g06480, Vradi08g20470, Vradi05g13580, Vradi0190s00350, Vradi07g25140, Vradi10g01890, Vradi11g00920, Vradi02g00220,
Vradi08g18430, Vradi08g21370, Vradi11g03430, Vradi0201s00110, Vradi07g04430, Vradi09g00110, Vradi10g12420, Vradi06g06080, Vradi04g09860, Vradi0352s00040, Vradi11g02140, Vradi05g19850, Vradi07g26410, Vradi01g13730, Vradi10g03170, Vradi09g06300, Vradi0498s00010, Vradi07g26050, Vradi04g07010, Vradi04g08620, Vradi02g07420, Vradi09g03620, Vradi0048s00430, Vradi05g18240, Vradi0070s00250,
Vradi0261s00040, Vradi05g17510, Vradi09g00690, Vradi0007s01560, Vradi11g05230, Vradi01g01150, Vradi06g02290, Vradi06g10600, Vradi08g14890, Vradi10g04890, Vradi02g04580, Vradi0043s00580, Vradi09g02090, Vradi04g10030, Vradi0207s00070, Vradi05g03140, Vradi07g18390, Vradi11g09290, Vradi07g03780, Vradi0043s00060, Vradi02g10220, Vradi11g09840, Vradi01g05400, Vradi10g06360, Vradi08g12360,
Vradi0327s00050, Vradi0133s00380, Vradi08g01690, Vradi03g04880, Vradi0007s01780, Vradi07g28290, Vradi03g08000, Vradi06g10510, Vradi01g11850, Vradi11g08010, Vradi05g07550, Vradi0271s00020, Vradi11g03860, Vradi08g22660, Vradi0134s00480, Vradi03g04620, Vradi07g14760, Vradi05g16190, Vradi0315s00150, Vradi08g20340, Vradi05g17370, Vradi04g02460, Vradi04g10170, Vradi01g01300, Vradi06g06860,
Vradi06g09680, Vradi09g00010, Vradi03g07830, Vradi07g27000, Vradi03g06460, Vradi02g11520, Vradi05g08620, Vradi06g10160, Vradi01g05110, Vradi0363s00140, Vradi07g10020, Vradi01g12340, Vradi09g09790, Vradi0253s00300, Vradi08g09970, Vradi01g03540, Vradi04g03370, Vradi0273s00170, Vradi0023s00750, Vradi03g07730, Vradi09g04080, Vradi01g14600, Vradi03g03710, Vradi0007s02340, Vradi01g12440,
Vradi08g00750, Vradi08g07970, Vradi10g02220, Vradi11g04710, Vradi05g06380, Vradi01g05750, Vradi07g27130, Vradi06g05750, Vradi11g07720, Vradi07g05480, Vradi06g13810, Vradi0180s00080, Vradi11g08040, Vradi06g09800, Vradi07g22120, Vradi10g13000, Vradi0007s00710, Vradi0522s00020, Vradi02g12150, Vradi09g07320, Vradi07g09920, Vradi08g06550, Vradi0381s00060, Vradi09g08300, Vradi06g04530,
Vradi05g07680, Vradi08g14370, Vradi0100s00170, Vradi0153s00540, Vradi04g06810, Vradi08g17850, Vradi10g11020, Vradi0108s00180, Vradi11g06250, Vradi08g02390, Vradi07g13010, Vradi06g00810, Vradi04g01260, Vradi05g10280, Vradi0043s00660, Vradi0300s00020, Vradi04g03540, Vradi07g20820, Vradi01g08160, Vradi02g04720, Vradi08g06710, Vradi07g03230, Vradi06g15130, Vradi08g22260, Vradi02g13460,
Vradi05g10270, Vradi0201s00060, Vradi03g01960, Vradi0270s00100, Vradi10g11320, Vradi09g00550, Vradi08g01780, Vradi04g04140, Vradi05g06300, Vradi02g06520, Vradi07g04370, Vradi05g22540, Vradi10g00170, Vradi07g05110, Vradi06g14520, Vradi03g06870, Vradi07g19010, Vradi04g01820, Vradi08g17730, Vradi02g05350, Vradi05g00410, Vradi08g00720, Vradi08g10090, Vradi01g05830, Vradi03g10080,
Vradi07g04920, Vradi0250s00020, Vradi0227s00010, Vradi0238s00010, Vradi07g08350, Vradi0450s00030, Vradi01g12370, Vradi08g16200, Vradi07g22240, Vradi06g07920, Vradi01g04440, Vradi03g08230, Vradi07g02940, Vradi08g23010, Vradi03g00620, Vradi07g29870, Vradi05g17890, Vradi0129s00060, Vradi06g00300, Vradi02g14440, Vradi04g08000, Vradi07g09730, Vradi07g08600, Vradi08g03750, Vradi07g04960,
Vradi04g04530, Vradi08g04790, Vradi05g01450, Vradi08g11170, Vradi07g03440, Vradi01g11730, Vradi06g03450, Vradi05g14520, Vradi05g15800, Vradi02g03640, Vradi05g21030, Vradi0227s00070, Vradi09g04070, Vradi08g18000, Vradi11g08050, Vradi08g12860, Vradi10g05000, Vradi04g03400, Vradi10g11970, Vradi05g17340, Vradi06g00310, Vradi08g06500, Vradi0276s00020, Vradi05g14210, Vradi02g02900,
Vradi06g16610, Vradi01g12460, Vradi10g01610, Vradi07g09340, Vradi11g02610, Vradi0443s00080, Vradi07g22840, Vradi01g06970, Vradi07g10060, Vradi0007s02330, Vradi0417s00040, Vradi02g01980, Vradi11g13030, Vradi05g16040, Vradi0227s00030, Vradi04g01360, Vradi07g24840, Vradi0359s00020, Vradi01g11400, Vradi10g12700, Vradi07g30490, Vradi11g04220, Vradi07g05920, Vradi07g03150, Vradi05g15020,
Vradi01g08730, Vradi0386s00030, Vradi10g01630, Vradi07g17370, Vradi08g11930, Vradi07g19880, Vradi08g06230, Vradi08g08570, Vradi06g08200, Vradi08g18010, Vradi0023s00430, Vradi0180s00160, Vradi09g00940, Vradi07g31440, Vradi04g08490, Vradi0083s00690, Vradi07g27410, Vradi0133s00080, Vradi07g24610, Vradi05g06180, Vradi0330s00080, Vradi0473s00040, Vradi06g06180, Vradi07g11050, Vradi03g01850,
Vradi02g13330, Vradi07g13920, Vradi11g00890, Vradi06g04320, Vradi06g10060, Vradi07g01120, Vradi10g10130, Vradi04g00810, Vradi11g11700, Vradi04g00840, Vradi06g02350, Vradi02g04520, Vradi05g16280, Vradi0338s00070, Vradi0275s00110, Vradi01g09310, Vradi10g00730, Vradi0221s00130, Vradi05g12600, Vradi07g19310, Vradi09g09320, Vradi08g16760, Vradi0729s00010, Vradi01g11940, Vradi0450s00080,
Vradi0170s00040, Vradi05g06580, Vradi05g10190, Vradi0871s00020, Vradi11g03520, Vradi11g09490, Vradi07g24970, Vradi10g01060, Vradi07g29800, Vradi01g10290, Vradi09g08530, Vradi06g10400, Vradi07g25460, Vradi07g11680, Vradi04g02780, Vradi0051s00210, Vradi02g00160, Vradi2241s00010, Vradi11g04800, Vradi08g09600, Vradi06g09110, Vradi0149s00230, Vradi0108s00150, Vradi11g01710, Vradi11g07280,
Vradi06g15440, Vradi0073s00420, Vradi09g04000, Vradi0043s00350, Vradi0194s00330, Vradi10g09760, Vradi07g07330, Vradi08g09210, Vradi09g04980, Vradi11g00320, Vradi02g13240, Vradi0083s00490, Vradi10g00840, Vradi06g16850, Vradi03g06320, Vradi02g07530, Vradi05g03720, Vradi07g17870, Vradi08g15920, Vradi01g12520, Vradi06g04600, Vradi0048s00800, Vradi07g10790, Vradi08g20960, Vradi01g00200,
Vradi11g13140, Vradi01g14580, Vradi06g02550, Vradi05g15470, Vradi04g00930, Vradi06g13440, Vradi04g07470, Vradi0268s00060, Vradi01g10270, Vradi10g05120, Vradi03g04260, Vradi01g10670, Vradi0304s00100, Vradi10g12190, Vradi06g03330, Vradi01g09690, Vradi04g07490, Vradi01g01990, Vradi07g12340, Vradi02g10930, Vradi10g01590, Vradi0122s00380, Vradi05g05920, Vradi03g04520, Vradi06g07690,
Vradi10g00070
